MapMan bin: Protein biosynthesis > translation initiation
Species: Elaeis guineensis
Database: MapMan bin assignment (PLAZA 5.0)
Identifier: 17.4
Parent bin: Protein biosynthesis
Child terms with annotated genes: Protein biosynthesis > translation initiation > Pre-Initiation Complex (PIC) module (50); Protein biosynthesis > translation initiation > mRNA loading (30); Protein biosynthesis > translation initiation > eIF2A-eIF5B initiator tRNA carrier complex (3)

Protein biosynthesis > translation initiation > Pre-Initiation Complex (PIC) module (50):
p5.00_sc00001_p0412, p5.00_sc00001_p0429, p5.00_sc00001_p0497, p5.00_sc00002_p0121, p5.00_sc00003_p0330, p5.00_sc00006_p0150, p5.00_sc00007_p0117, p5.00_sc00008_p0152, p5.00_sc00008_p0316, p5.00_sc00009_p0139, p5.00_sc00009_p0148, p5.00_sc00018_p0124, p5.00_sc00019_p0135, p5.00_sc00023_p0219, p5.00_sc00026_p0058, p5.00_sc00033_p0129, p5.00_sc00034_p0116, p5.00_sc00034_p0136, p5.00_sc00035_p0137, p5.00_sc00036_p0036, p5.00_sc00036_p0061, p5.00_sc00038_p0147, p5.00_sc00042_p0031, p5.00_sc00042_p0047, p5.00_sc00050_p0132,
p5.00_sc00050_p0188, p5.00_sc00056_p0022, p5.00_sc00061_p0035, p5.00_sc00069_p0008, p5.00_sc00076_p0060, p5.00_sc00076_p0105, p5.00_sc00082_p0015, p5.00_sc00084_p0037, p5.00_sc00086_p0045, p5.00_sc00088_p0008, p5.00_sc00095_p0010, p5.00_sc00099_p0009, p5.00_sc00116_p0078, p5.00_sc00149_p0050, p5.00_sc00151_p0056, p5.00_sc00157_p0012, p5.00_sc00166_p0001, p5.00_sc00167_p0057, p5.00_sc00168_p0007, p5.00_sc00189_p0035, p5.00_sc00209_p0024, p5.00_sc00282_p0007, p5.00_sc00530_p0004, p5.00_sc00638_p0006, p5.00_sc01802_p0001

Protein biosynthesis > translation initiation > mRNA loading (30):
p5.00_sc00071_p0053 p5.00_sc00037_p0076 p5.00_sc00335_p0019 p5.00_sc00001_p0063 p5.00_sc00169_p0023 p5.00_sc00039_p0085 p5.00_sc00138_p0011 p5.00_sc00169_p0024 p5.00_sc00136_p0008 p5.00_sc00104_p0073 p5.00_sc00019_p0226 p5.00_sc00130_p0049 p5.00_sc00264_p0009 p5.00_sc00024_p0064 p5.00_sc00019_p0227 p5.00_sc00842_p0001 p5.00_sc00256_p0004 p5.00_sc00027_p0065 p5.00_sc00083_p0070 p5.00_sc00024_p0062 p5.00_sc00221_p0008 p5.00_sc00077_p0057 p5.00_sc00039_p0136 p5.00_sc00037_p0069 p5.00_sc00207_p0004
p5.00_sc00019_p0111 p5.00_sc02160_p0001 p5.00_sc00004_p0155 p5.00_sc00264_p0007 p5.00_sc00335_p0007

Protein biosynthesis > translation initiation > eIF2A-eIF5B initiator tRNA carrier complex (3):
p5.00_sc00034_p0133 p5.00_sc00028_p0042 p5.00_sc00018_p0197
